Organism: Ceratophyllum demersum
Source: MapMan bin assignment (PLAZA 5.0)

Hydrolase acting on ester bond (17):
CDE02G2389, CDE05G0915, CDE02G2108, CDE11G1055, CDE06G0491, CDE04G3025, CDE05G1193, CDE04G2583, CDE05G0721, CDE04G3759, CDE06G1560, CDE04G1708, CDE05G0733, CDE05G0378, CDE02G4631, CDE05G0140, CDE02G2604

Glycosylase (120):
CDE10G0087, CDE12G0324, CDE10G1187, CDE12G0796, CDE07G1034, CDE01G0035, CDE04G1827, CDE07G1380, CDE07G1367, CDE04G2924, CDE06G2781, CDE05G0561, CDE02G2429, CDE05G1313, CDE05G3429, CDE10G0132, CDE06G0129, CDE12G0420, CDE05G3503, CDE08G0743, CDE06G1366, CDE07G1310, CDE02G4205, CDE09G0551, CDE01G0028,
CDE07G0152, CDE07G0426, CDE10G0540, CDE10G0786, CDE02G4186, CDE06G1158, CDE10G0610, CDE06G1067, CDE10G1182, CDE09G1162, CDE06G1264, CDE04G0974, CDE07G0652, CDE10G0698, CDE06G0634, CDE05G1004, CDE02G3503, CDE07G0569, CDE05G2384, CDE06G1425, CDE01G0257, CDE11G0555, CDE04G3050, CDE02G2280, CDE05G0162,
CDE02G3702, CDE02G2951, CDE06G1664, CDE01G0233, CDE10G0266, CDE05G3684, CDE06G2601, CDE02G2955, CDE07G0606, CDE07G1398, CDE05G0308, CDE07G0271, CDE05G2291, CDE04G3022, CDE04G1336, CDE10G0485, CDE08G0773, CDE02G3517, CDE08G0755, CDE03G0040, CDE05G1130, CDE10G0815, CDE01G0741, CDE12G0953, CDE08G0771,
CDE04G3571, CDE01G0493, CDE05G3546, CDE04G1006, CDE06G1715, CDE10G0190, CDE07G1271, CDE04G1084, CDE10G0214, CDE06G0288, CDE05G0431, CDE05G2366, CDE08G0399, CDE01G0708, CDE01G0793, CDE10G1076, CDE07G0074, CDE10G0240, CDE07G1105, CDE06G0239, CDE04G2057, CDE04G2673, CDE06G2776, CDE04G3559, CDE02G1384,
CDE02G1892, CDE06G0537, CDE07G1430, CDE04G0793, CDE02G0059, CDE10G0662, CDE06G1886, CDE12G0915, CDE05G0553, CDE06G0594, CDE09G0143, CDE10G1011, CDE11G0694, CDE08G0121, CDE12G0259, CDE06G1352, CDE06G0232, CDE05G2541, CDE12G0090, CDE01G0466

Hydrolase acting on ether bond (1):
CDE02G1295

Hydrolase acting on peptide bond (22):
CDE02G1954 CDE02G2517 CDE02G4575 CDE04G1537 CDE04G3477 CDE05G3327 CDE06G0201 CDE06G0682 CDE06G0821 CDE06G0886 CDE06G1426 CDE06G1515 CDE06G2194 CDE07G0648 CDE07G1989 CDE09G0424 CDE09G1089 CDE10G0254 CDE10G0267 CDE10G0470 CDE10G1200 CDE11G0041

Hydrolase acting on carbon-nitrogen bond, other than peptide bond (5):
CDE01G0635, CDE02G4314, CDE04G1787, CDE04G3151, CDE10G1233

Hydrolase acting on acid anhydride (31):
CDE02G1490, CDE02G1632, CDE02G2693, CDE02G2851, CDE02G3646, CDE02G3853, CDE04G0019, CDE04G0102, CDE04G0474, CDE04G1071, CDE04G2843, CDE04G2957, CDE04G3429, CDE05G1088, CDE05G1201, CDE05G3111, CDE06G0838, CDE06G2226, CDE06G2696, CDE08G0386, CDE08G0780, CDE08G0909, CDE08G1045, CDE08G1054, CDE08G1293,
CDE08G1523, CDE09G0062, CDE09G0246, CDE09G0632, CDE09G0846, CDE09G0868

MapMan bin: Enzyme classification > EC_3 hydrolases
Identifier: 50.3
Parent bin: Enzyme classification
Child terms with annotated genes: Enzyme classification > EC_3 hydrolases > EC_3.1 hydrolase acting on ester bond (17); Enzyme classification > EC_3 hydrolases > EC_3.2 glycosylase (120); Enzyme classification > EC_3 hydrolases > EC_3.3 hydrolase acting on ether bond (1); Enzyme classification > EC_3 hydrolases > EC_3.4 hydrolase acting on peptide bond (peptidase) (22); Enzyme classification > EC_3 hydrolases > EC_3.5 hydrolase acting on carbon-nitrogen bond, other than peptide bond (5); Enzyme classification > EC_3 hydrolases > EC_3.6 hydrolase acting on acid anhydride (31)
